Organism: Aspergillus sclerotiicarbonarius CBS 121057. Proteins placed by automatic annotation (unreviewed entries).

Sub-pathway: glycerone phosphate from glycerol (oxidative route)
Step 2 of 2: glycerone kinase (EC 2.7.1.29); triokinase (EC 2.7.1.28). Genes: BO78DRAFT_440145 (A0A319EMU8)
  dihydroxyacetone + ATP = dihydroxyacetone phosphate + ADP + H(+) [RHEA:15773]
  D-glyceraldehyde + ATP = D-glyceraldehyde 3-phosphate + ADP + H(+) [RHEA:13941]

Pathway: glycerol fermentation (polyol metabolism) in Aspergillus sclerotiicarbonarius CBS 121057.
